complex N-linked glycan biosynthesis (vertebrates) in Pelvetia canaliculata
Subsystem of phaeogem Pelvetia canaliculata, a genome-scale metabolic model of Pelvetia canaliculata. It holds 6 reactions and 13 genes.

1. 2.4.1.101-RXN
   UDP-N-acetyl-α-D-glucosamine + Man5(GlcNAc)2-[protein] (isomer 5A1,2) → H+ + Man5(GlcNAc)3-[protein] + UDP  (cytosol)
   Genes: P_canaliculata_contig8086_21830_1

2. 2.4.1.144-RXN
   UDP-N-acetyl-α-D-glucosamine + Man3(GlcNAc)4-[protein] → a {β-D-GlcNAc-(1→2)-α-D-Man-(1→3)-[β-D-GlcNAc-(1→2)-α-D-Man-(1→6)]-[β-D-GlcNAc-(1→4)]-β-D-Man-(1→4)-β-D-GlcNAc-(1→4)-β-D-GlcNAc}-N-Asn-[protein] + UDP + H+  (cytosol)
   Genes: P_canaliculata_contig443_16669_1

3. GnTIV (2.4.1.145-RXN)
   UDP-N-acetyl-α-D-glucosamine + Man3(GlcNAc)4-[protein] → a {β-D-GlcNAc-(1→2)-[β-D-GlcNAc-(1→4)]-α-D-Man-(1→3)-[β-D-GlcNAc-(1→2)-α-D-Man-(1→6)]-β-D-Man-(1→4)-β-D-GlcNAc-(1→4)-β-D-GlcNAc}-N-Asn-[protein] + UDP + H+  (cytosol)
   Genes: (P_canaliculata_contig150963_6411_1) or (P_canaliculata_contig6058_19336_1) or (P_canaliculata_contig6058_19336_1 and P_canaliculata_contig11148_1496_1)

4. GnTV (2.4.1.155-RXN)
   UDP-N-acetyl-α-D-glucosamine + a {β-D-GlcNAc-(1→2)-[β-D-GlcNAc-(1→4)]-α-D-Man-(1→3)-[β-D-GlcNAc-(1→2)-α-D-Man-(1→6)]-β-D-Man-(1→4)-β-D-GlcNAc-(1→4)-β-D-GlcNAc}-N-Asn-[protein] → a {β-D-GlcNAc-(1→2)-[β-D-GlcNAc-(1→4)]-α-D-Man-(1→3)-[β-D-GlcNAc-(1→2)-[β-D-GlcNAc-(1→6)]-α-D-Man-(1→6)]-β-D-Man-(1→4)-β-D-GlcNAc-(1→4)-β-D-GlcNAc}-N-Asn-[protein] + H+ + UDP  (cytosol)
   Genes: (predicted_H_canaliculatus_M_contigs17370_1_1_vs_P-canaliculata_contig2620) or (predicted_H_elongata_contig38738_10548_1_vs_P-canaliculata_contig2620)

5. RXN-19001
   4 UDP-α-D-galactose + a {β-D-GlcNAc-(1→2)-[β-D-GlcNAc-(1→4)]-α-D-Man-(1→3)-[β-D-GlcNAc-(1→2)-[β-D-GlcNAc-(1→6)]-α-D-Man-(1→6)]-β-D-Man-(1→4)-β-D-GlcNAc-(1→4)-β-D-GlcNAc}-N-Asn-[protein] → a {β-D-Gal-(1→4)-β-D-GlcNAc-(1→2)-[β-D-Gal-(1→4)-β-D-GlcNAc-(1→4)]-α-D-Man-(1→3)-[β-D-Gal-(1→4)-β-D-GlcNAc-(1→2)-[β-D-Gal-(1→4)-β-D-GlcNAc-(1→6)]-α-D-Man-(1→6)]-β-D-Man-(1→4)-β-D-GlcNAc-(1→4)-β-D-GlcNAc}-N-Asn-[protein] + 4 UDP + 4 H+  (cytosol)
   Genes: P_canaliculata_contig321_14030_1 and P_canaliculata_contig8107_21862_1

6. FucT (2.4.1.68-RXN)
   GDP-β-L-fucose + Man3(GlcNAc)4-[protein] → an N4-{β-D-GlcNAc-(1→2)-α-D-Man-(1→3)-[β-D-GlcNAc-(1→2)-α-D-Man-(1→6)]-β-D-Man-(1→4)-β-D-GlcNAc-(1→4)-[α-L-Fuc-(1→6)]-β-D-GlcNAc}-N-Asn-[protein] + GDP + H+  (cytosol)
   Genes: (P_canaliculata_contig9474_23490_1) or (P_canaliculata_contig23526_11384_1) or (P_canaliculata_contig5524_18502_1) or (P_canaliculata_contig23526_11384_1 and P_canaliculata_contig5524_18502_1) or (P_canaliculata_contig23526_11384_1 and P_canaliculata_contig9474_23490_1 and P_canaliculata_contig5524_18502_1 and P_canaliculata_contig34348_14581_1)

Genes: P_canaliculata_contig8086_21830_1, P_canaliculata_contig443_16669_1, P_canaliculata_contig150963_6411_1, P_canaliculata_contig6058_19336_1, P_canaliculata_contig11148_1496_1, predicted_H_canaliculatus_M_contigs17370_1_1_vs_P-canaliculata_contig2620, predicted_H_elongata_contig38738_10548_1_vs_P-canaliculata_contig2620, P_canaliculata_contig9474_23490_1, P_canaliculata_contig23526_11384_1, P_canaliculata_contig5524_18502_1, P_canaliculata_contig34348_14581_1, P_canaliculata_contig321_14030_1, P_canaliculata_contig8107_21862_1